Organism: Monilinia vaccinii-corymbosi. Proteins placed by automatic annotation (unreviewed entries).

Member: glycine hydroxymethyltransferase (EC 2.1.2.1). Genes: DSL72_000980 (A0A8A3P0I9), DSL72_002707 (A0A8A3PDH3)
  (6R)-5,10-methylene-5,6,7,8-tetrahydrofolate + glycine + H2O = (6S)-5,6,7,8-tetrahydrofolate + L-serine [RHEA:15481]
Member: formate--tetrahydrofolate ligase (EC 6.3.4.3). Genes: DSL72_001116 (A0A8A3P9X6)
  (6S)-5,6,7,8-tetrahydrofolate + formate + ATP = (6R)-10-formyltetrahydrofolate + ADP + phosphate [RHEA:20221]
Other members. Genes: DSL72_005082 (A0A8A3PEN7), DSL72_005451 (A0A8A3PF74)

Pathway: tetrahydrofolate interconversion (one-carbon metabolism) in Monilinia vaccinii-corymbosi.
